Tricarboxylic acid cycle in Strongyloides venezuelensis

Class: Carbohydrate metabolism. Proteins placed by automatic annotation (unreviewed entries).

Sub-pathway: isocitrate from oxaloacetate
Step 1 of 2: citrate synthase (unknown stereospecificity) (EC 2.3.3.16); citrate (Si)-synthase (EC 2.3.3.1). Genes: A0A0K0G436
  oxaloacetate + acetyl-CoA + H2O = citrate + CoA + H(+) [RHEA:16845]
Step 2 of 2: aconitate hydratase (EC 4.2.1.3). Genes: A0A0K0F7L1
  citrate = D-threo-isocitrate [RHEA:10336]

Sub-pathway: succinate from succinyl-CoA (ligase route)
Step 1 of 1: succinate--CoA ligase (ADP-forming) (EC 6.2.1.5); succinate--CoA ligase (GDP-forming) (EC 6.2.1.4). Genes: A0A0K0EUP2, A0A0K0F0U6, A0A0K0F741
  succinate + ATP + CoA = succinyl-CoA + ADP + phosphate [RHEA:17661]
  GTP + succinate + CoA = succinyl-CoA + GDP + phosphate [RHEA:22120]
Step 1 of 1: succinate--CoA ligase (GDP-forming) (EC 6.2.1.4). Genes: A0A0K0FDL2
  GTP + succinate + CoA = succinyl-CoA + GDP + phosphate [RHEA:22120]

Sub-pathway: fumarate from succinate (eukaryal route)
Step 1 of 1: succinate dehydrogenase (EC 1.3.5.1). Genes: A0A0K0EVF1, A0A0K0F239
  a quinone + succinate = fumarate + a quinol [RHEA:40523]

Not placed at a step:
Other members. Genes: A0A0K0F078
